Pathway: Valine, leucine and isoleucine biosynthesis - Hydrogenibacillus sp. N12
KEGG pathway hyi00290
Organism: Hydrogenibacillus sp. N12 (Prokaryotes > Bacteria > Bacilli > Hydrogenibacillus)
Genes are placed on KEGG's reference pathway by orthology. The organism may not use every step.
Class: Metabolism > Amino acid metabolism

Valine/isoleucine biosynthesis, pyruvate => valine / 2-oxobutanoate => isoleucine (module M00019, complete in this genome):
1. Pyruvate => (S)-2-Acetolactate. (S)-2-Acetolactate + CO2 <=> 2 Pyruvate (R00226, EC 2.2.1.6). Catalysed by acetolactate synthase I/II/III large subunit: ilvB (K2M58_07585); acetolactate synthase I/III small subunit: ilvN (K2M58_07580).
2. (S)-2-Acetolactate <=> 3-Hydroxy-3-methyl-2-oxobutanoic acid (R05071, EC 1.1.1.86). Catalysed by ketol-acid reductoisomerase: ilvC (K2M58_07575).
3. 3-Hydroxy-3-methyl-2-oxobutanoic acid <=> (R)-2,3-Dihydroxy-3-methylbutanoate. (R)-2,3-Dihydroxy-3-methylbutanoate + NADP+ <=> 3-Hydroxy-3-methyl-2-oxobutanoic acid + NADPH + H+ (R04440, EC 1.1.1.86). Catalysed by ketol-acid reductoisomerase: ilvC.
- Alternative to steps 2-3: (S)-2-Acetolactate => (R)-2,3-Dihydroxy-3-methylbutanoate. (R)-2,3-Dihydroxy-3-methylbutanoate + NADP+ <=> (S)-2-Acetolactate + NADPH + H+ (R04439, EC 1.1.1.86). Catalysed by ketol-acid reductoisomerase: ilvC.
4. (R)-2,3-Dihydroxy-3-methylbutanoate => 3-Methyl-2-oxobutanoic acid. (R)-2,3-Dihydroxy-3-methylbutanoate <=> 3-Methyl-2-oxobutanoic acid + H2O (R04441, EC 4.2.1.9). Catalysed by dihydroxy-acid dehydratase: ilvD (K2M58_07590).
5. 3-Methyl-2-oxobutanoic acid => L-Valine. L-Valine + 2-Oxoglutarate <=> 3-Methyl-2-oxobutanoic acid + L-Glutamate (R01214, EC 2.6.1.42). Catalysed by branched-chain amino acid aminotransferase: ilvE (K2M58_07595).
6. New starting compound: 2-Oxobutanoate => (S)-2-Aceto-2-hydroxybutanoate. Pyruvate + 2-Oxobutanoate <=> (S)-2-Aceto-2-hydroxybutanoate + CO2 (R08648, EC 2.2.1.6). Catalysed by acetolactate synthase I/II/III large subunit: ilvB; acetolactate synthase I/III small subunit: ilvN.
7. (S)-2-Aceto-2-hydroxybutanoate <=> (R)-3-Hydroxy-3-methyl-2-oxopentanoate (R05069, EC 1.1.1.86). Catalysed by ketol-acid reductoisomerase: ilvC.
8. (R)-3-Hydroxy-3-methyl-2-oxopentanoate <=> (R)-2,3-Dihydroxy-3-methylpentanoate. (R)-2,3-Dihydroxy-3-methylpentanoate + NADP+ <=> (R)-3-Hydroxy-3-methyl-2-oxopentanoate + NADPH + H+ (R05068, EC 1.1.1.86). Catalysed by ketol-acid reductoisomerase: ilvC.
9. (R)-2,3-Dihydroxy-3-methylpentanoate => (S)-3-Methyl-2-oxopentanoic acid. (R)-2,3-Dihydroxy-3-methylpentanoate <=> (S)-3-Methyl-2-oxopentanoic acid + H2O (R05070, EC 4.2.1.9). Catalysed by dihydroxy-acid dehydratase: ilvD.
10. (S)-3-Methyl-2-oxopentanoic acid => L-Isoleucine. L-Isoleucine + 2-Oxoglutarate <=> (S)-3-Methyl-2-oxopentanoic acid + L-Glutamate (R02199, EC 2.6.1.42). Catalysed by branched-chain amino acid aminotransferase: ilvE.

Leucine biosynthesis, 2-oxoisovalerate => 2-oxoisocaproate (module M00432, complete in this genome):
1. 3-Methyl-2-oxobutanoic acid + Acetyl-CoA => alpha-Isopropylmalate. alpha-Isopropylmalate + CoA <=> Acetyl-CoA + 3-Methyl-2-oxobutanoic acid + H2O (R01213, EC 2.3.3.13). Catalysed by 2-isopropylmalate synthase: K2M58_07570.
2. alpha-Isopropylmalate <=> (2R,3S)-3-Isopropylmalate. alpha-Isopropylmalate <=> 2-Isopropylmaleate + H2O (R03968, EC 4.2.1.33). Catalysed by 3-isopropylmalate/(R)-2-methylmalate dehydratase large subunit: leuC (K2M58_07560); 3-isopropylmalate/(R)-2-methylmalate dehydratase small subunit: leuD (K2M58_07555). Then: (2R,3S)-3-Isopropylmalate <=> 2-Isopropylmaleate + H2O (R04001, EC 4.2.1.33). Catalysed by 3-isopropylmalate/(R)-2-methylmalate dehydratase large subunit: leuC; 3-isopropylmalate/(R)-2-methylmalate dehydratase small subunit: leuD.
3. (2R,3S)-3-Isopropylmalate => 4-Methyl-2-oxopentanoate. (2R,3S)-3-Isopropylmalate + NAD+ <=> (2S)-2-Isopropyl-3-oxosuccinate + NADH + H+ (R04426, EC 1.1.1.85). Catalysed by 3-isopropylmalate dehydrogenase: leuB (K2M58_07565). Then: 4-Methyl-2-oxopentanoate + CO2 <=> (2S)-2-Isopropyl-3-oxosuccinate (R01652). Non-enzymatic.

Isoleucine biosynthesis, pyruvate => 2-oxobutanoate (module M00535, partly present):
1. Pyruvate => (R)-2-Methylmalate. Reaction R07399. No gene is listed for this step.
2. (R)-2-Methylmalate => 2-Methylmaleate. (R)-2-Methylmalate <=> 2-Methylmaleate + H2O (R03896, EC 4.2.1.35). Catalysed by 3-isopropylmalate/(R)-2-methylmalate dehydratase large subunit: leuC; 3-isopropylmalate/(R)-2-methylmalate dehydratase small subunit: leuD.
3. 2-Methylmaleate => D-erythro-3-Methylmalate. 2-Methylmaleate + H2O <=> D-erythro-3-Methylmalate (R03898, EC 4.2.1.35). Catalysed by 3-isopropylmalate/(R)-2-methylmalate dehydratase large subunit: leuC; 3-isopropylmalate/(R)-2-methylmalate dehydratase small subunit: leuD.
4. D-erythro-3-Methylmalate => 2-Oxobutanoate. 2-Oxobutanoate + CO2 + NADH + H+ <=> D-erythro-3-Methylmalate + NAD+ (R00994, EC 1.1.1.85). Catalysed by 3-isopropylmalate dehydrogenase: leuB.

Further reactions:
- L-Threonine => 2-Oxobutanoate. L-Threonine <=> 2-Oxobutanoate + Ammonia (R00996, EC 4.3.1.19). Catalysed by threonine dehydratase: K2M58_01985, ilvA (K2M58_07550).
- L-Leucine <=> 4-Methyl-2-oxopentanoate. L-Leucine + 2-Oxoglutarate <=> 4-Methyl-2-oxopentanoate + L-Glutamate (R01090, EC 2.6.1.42). Catalysed by branched-chain amino acid aminotransferase: ilvE.

Modules complete in this genome:
- Valine/isoleucine biosynthesis, pyruvate => valine / 2-oxobutanoate => isoleucine (M00019)
- Isoleucine biosynthesis, threonine => 2-oxobutanoate => isoleucine (M00570)
- Leucine biosynthesis, 2-oxoisovalerate => 2-oxoisocaproate (M00432)
